Organism: Thiopseudomonas alkaliphila B4199, genome GCF_001267175.1 (Gammaproteobacteria); 3 of 4 orthologous groups of one pathway present.

- ProB, Glutamate 5-kinase (COG0263; EC 2.7.2.11): AKN87_RS06310 (WP_053102838.1, 372 aa)
  L-glutamate + ATP = L-glutamyl 5-phosphate + ADP
- ProA, Gamma-glutamyl phosphate reductase (COG0014; EC 1.2.1.41): AKN87_RS01010 (WP_053101642.1, 425 aa)
  L-glutamate 5-semialdehyde + phosphate + NADP(+) = L-glutamyl 5-phosphate + NADPH + H(+)
- ProC, Pyrroline-5-carboxylate reductase (COG0345; EC 1.5.1.2): AKN87_RS09480 (WP_053103280.1, 269 aa)
  (1) L-proline + NAD(+) = (S)-1-pyrroline-5-carboxylate + NADH + 2 H(+). (2) L-proline + NADP(+) = (S)-1-pyrroline-5-carboxylate + NADPH + 2 H(+)
Not found in this genome: OCDMu (COG2423)

Pathway or system: Proline biosynthesis.
